Organism: Lactobacillus porci. Proteins placed by automatic annotation (unreviewed entries).

Member: D-alanine--D-alanine ligase (EC 6.3.2.4). Genes: ddl (FYJ62_04800, A0A6A8MDW7)
  2 D-alanine + ATP = D-alanyl-D-alanine + ADP + phosphate + H(+) [RHEA:11224]
Member: UDP-N-acetylmuramate dehydrogenase (EC 1.3.1.98). Genes: murB (FYJ62_02795, A0A6A8MB86)
  UDP-N-acetyl-alpha-D-muramate + NADP(+) = UDP-N-acetyl-3-O-(1-carboxyvinyl)-alpha-D-glucosamine + NADPH + H(+) [RHEA:12248]
Member: glutamate racemase (EC 5.1.1.3). Genes: murI (FYJ62_08285, A0A6A8MFZ8)
  L-glutamate = D-glutamate [RHEA:12813]
Member: UDP-N-acetylmuramoyl-L-alanine--D-glutamate ligase (EC 6.3.2.9). Genes: murD (FYJ62_01320, A0A6A8MCB1)
  UDP-N-acetyl-alpha-D-muramoyl-L-alanine + D-glutamate + ATP = UDP-N-acetyl-alpha-D-muramoyl-L-alanyl-D-glutamate + ADP + phosphate + H(+) [RHEA:16429]
Member: UDP-N-acetylglucosamine 1-carboxyvinyltransferase (EC 2.5.1.7). Genes: murA (FYJ62_00310, A0A6A8MBY4)
  phosphoenolpyruvate + UDP-N-acetyl-alpha-D-glucosamine = UDP-N-acetyl-3-O-(1-carboxyvinyl)-alpha-D-glucosamine + phosphate [RHEA:18681]
Member: phospho-N-acetylmuramoyl-pentapeptide-transferase (EC 2.7.8.13). Genes: mraY (FYJ62_01325, A0A6A8MB45)
  UDP-N-acetyl-alpha-D-muramoyl-L-alanyl-gamma-D-glutamyl-L-lysyl-D-alanyl-D-alanine + di-trans,octa-cis-undecaprenyl phosphate = Mur2Ac(oyl-L-Ala-gamma-D-Glu-L-Lys-D-Ala-D-Ala)-di-trans,octa-cis-undecaprenyl diphosphate + UMP [RHEA:21920]
Member: undecaprenyldiphospho-muramoylpentapeptide beta-N-acetylglucosaminyltransferase (EC 2.4.1.227). Genes: murG (FYJ62_01315, A0A6A8MBU4)
  Mur2Ac(oyl-L-Ala-gamma-D-Glu-L-Lys-D-Ala-D-Ala)-di-trans,octa-cis-undecaprenyl diphosphate + UDP-N-acetyl-alpha-D-glucosamine = beta-D-GlcNAc-(1->4)-Mur2Ac(oyl-L-Ala-gamma-D-Glu-L-Lys-D-Ala-D-Ala)-di-trans,octa-cis-undecaprenyl diphosphate + UDP + H(+) [RHEA:23192]
Member: UDP-N-acetylmuramate--L-alanine ligase (EC 6.3.2.8). Genes: murC (FYJ62_08645, A0A6A8MFT9)
  UDP-N-acetyl-alpha-D-muramate + L-alanine + ATP = UDP-N-acetyl-alpha-D-muramoyl-L-alanine + ADP + phosphate + H(+) [RHEA:23372]
Member: UDP-N-acetylmuramoyl-tripeptide--D-alanyl-D-alanine ligase (EC 6.3.2.10). Genes: murF (FYJ62_00325, A0A6A8M8V6)
  D-alanyl-D-alanine + UDP-N-acetyl-alpha-D-muramoyl-L-alanyl-gamma-D-glutamyl-meso-2,6-diaminopimelate + ATP = UDP-N-acetyl-alpha-D-muramoyl-L-alanyl-gamma-D-glutamyl-meso-2,6-diaminopimeloyl-D-alanyl-D-alanine + ADP + phosphate + H(+) [RHEA:28374]
  UDP-N-acetyl-alpha-D-muramoyl-L-alanyl-gamma-D-glutamyl-L-lysine + D-alanyl-D-alanine + ATP = UDP-N-acetyl-alpha-D-muramoyl-L-alanyl-gamma-D-glutamyl-L-lysyl-D-alanyl-D-alanine + ADP + phosphate + H(+) [RHEA:16085]
Member: lipid II isoglutaminyl synthase (glutamine-hydrolyzing) (EC 6.3.5.13); glutaminase (EC 3.5.1.2). Genes: gatD (FYJ62_08590, A0A6A8MFT0)
  beta-D-GlcNAc-(1->4)-Mur2Ac(oyl-L-Ala-gamma-D-Glu-L-Lys-D-Ala-D-Ala)-di-trans,octa-cis-undecaprenyl diphosphate + L-glutamine + ATP + H2O = beta-D-GlcNAc-(1->4)-Mur2Ac(oyl-L-Ala-D-isoglutaminyl-L-Lys-D-Ala-D-Ala)-di-trans,octa-cis-undecaprenyl diphosphate + L-glutamate + ADP + phosphate + H(+) [RHEA:57928]
  L-glutamine + H2O = L-glutamate + NH4(+) [RHEA:15889]
Member: lipid II isoglutaminyl synthase (glutamine-hydrolyzing) (EC 6.3.5.13). Genes: murT (FYJ62_01530, A0A6A8MAL0)
  beta-D-GlcNAc-(1->4)-Mur2Ac(oyl-L-Ala-gamma-D-Glu-L-Lys-D-Ala-D-Ala)-di-trans,octa-cis-undecaprenyl diphosphate + L-glutamine + ATP + H2O = beta-D-GlcNAc-(1->4)-Mur2Ac(oyl-L-Ala-D-isoglutaminyl-L-Lys-D-Ala-D-Ala)-di-trans,octa-cis-undecaprenyl diphosphate + L-glutamate + ADP + phosphate + H(+) [RHEA:57928]
  beta-D-GlcNAc-(1->4)-Mur2Ac(oyl-L-Ala-gamma-D-O-P-Glu-L-Lys-D-Ala-D-Ala)-di-trans,octa-cis-undecaprenyl diphosphate + NH4(+) = beta-D-GlcNAc-(1->4)-Mur2Ac(oyl-L-Ala-D-isoglutaminyl-L-Lys-D-Ala-D-Ala)-di-trans,octa-cis-undecaprenyl diphosphate + phosphate + H(+) [RHEA:57932]
  beta-D-GlcNAc-(1->4)-Mur2Ac(oyl-L-Ala-gamma-D-Glu-L-Lys-D-Ala-D-Ala)-di-trans,octa-cis-undecaprenyl diphosphate + ATP = beta-D-GlcNAc-(1->4)-Mur2Ac(oyl-L-Ala-gamma-D-O-P-Glu-L-Lys-D-Ala-D-Ala)-di-trans,octa-cis-undecaprenyl diphosphate + ADP [RHEA:59488]
Other members. Genes: FYJ62_03630 (A0A6A8MCL7), murE (FYJ62_03780, A0A6A8MCN2), FYJ62_09935 (A0A6A8MGJ7), FYJ62_09950 (A0A6A8MGL4), FYJ62_09940 (A0A6A8MGU1)

Pathway: peptidoglycan biosynthesis (cell wall biogenesis) in Lactobacillus porci.
